Organism: Acetobacter persici. Proteins placed by automatic annotation (unreviewed entries).

Member: 6-carboxytetrahydropterin synthase (EC 4.1.2.50). Genes: DmAi_05430 (A0A6V8I4Z6)
  7,8-dihydroneopterin 3'-triphosphate + H2O = 6-carboxy-5,6,7,8-tetrahydropterin + triphosphate + acetaldehyde + 2 H(+) [RHEA:27966]
Member: 7-carboxy-7-deazaguanine synthase (EC 4.3.99.3). Genes: queE (DmAi_05450, A0A6V8I7B0)
  6-carboxy-5,6,7,8-tetrahydropterin + H(+) = 7-carboxy-7-carbaguanine + NH4(+) [RHEA:27974]
Member: 7-cyano-7-deazaguanine synthase (EC 6.3.4.20). Genes: queC (DmAi_05440, A0A6V8IAX6)
  7-carboxy-7-carbaguanine + NH4(+) + 2 ATP = 7-cyano-7-carbaguanine + 2 AMP + 2 diphosphate + 2 H(+) [RHEA:27982]

Pathway: 7-cyano-7-deazaguanine biosynthesis (purine metabolism) in Acetobacter persici.
